Phospholipid biosynthesis in Rodentibacter heylii G1

Genome GCF_010587025.1 (Gammaproteobacteria); 8 of 8 orthologous groups present.

- PlsB, Glycerol-3-phosphate O-acyltransferase (COG2937; EC 2.3.1.15): FEE42_RS10735 (WP_164028530.1, 809 aa)
- PlsC, 1-acyl-sn-glycerol-3-phosphate acyltransferase (COG0204; EC 2.3.1.51): FEE42_RS06915 (WP_059366033.1, 246 aa), FEE42_RS07310 (WP_164028027.1, 262 aa), FEE42_RS07675 (WP_164028060.1, 1149 aa), FEE42_RS10075 (WP_164028434.1, 217 aa)
- CdsA, CDP-diglyceride synthetase (COG0575; EC 2.7.7.41): FEE42_RS06365 (WP_059365941.1, 288 aa)
- Cls, Phosphatidylserine/phosphatidylglycerophosphate/cardiolipin synthase (COG1502; EC 2.7.8.8): FEE42_RS00560 (WP_164027445.1, 486 aa), FEE42_RS03745 (WP_164027752.1, 159 aa), FEE42_RS09705 (WP_135969546.1, 455 aa), FEE42_RS09740 (WP_164028374.1, 690 aa), FEE42_RS09975 (WP_164028411.1, 718 aa), FEE42_RS12810 (WP_237184473.1, 138 aa)
- Psd, Phosphatidylserine decarboxylase (COG0688; EC 4.1.1.65): FEE42_RS06135 (WP_059365894.1, 289 aa)
- PgsA, Phosphatidylglycerophosphate synthase (COG0558; EC 2.7.8.5): FEE42_RS10055 (WP_164028430.1, 201 aa), FEE42_RS12110 (WP_059366784.1, 186 aa)
- PgpA, Phosphatidylglycerophosphatase A (COG1267; EC 3.1.3.27): FEE42_RS01335 (WP_164027524.1, 162 aa)
- PgpB, Membrane-associated phospholipid phosphatase (COG0671; EC 3.1.3.27): FEE42_RS11355 (WP_059367319.1, 239 aa)
